AGORA2 Massilioclostridium coli DSM 103344: Glycine, serine, alanine, and threonine metabolism
Organism: Massilioclostridium coli DSM 103344
12 reactions and 12 genes.
Reactions are grouped by the subsystem they have in other AGORA2 strains.

reaction | equation | compartment | EC | gene rule | PMID
ASPKi: aspartate kinase, irreversible | L-aspartate + ATP -> 4-Phospho-L-aspartate + ADP | cytoplasm | - | BQ2683_RS09025 | -
ASAD: aspartate-semialdehyde dehydrogenase | L-Aspartate 4-semialdehyde + NADP+ + phosphate <-> 4-Phospho-L-aspartate + H+ + NADPH | cytoplasm | 1.2.1.11 | BQ2683_RS11205 | -
CHOLD: choline dehydrogenase | Choline + NAD+ -> betaine aldehyde + H+ + NADH | cytoplasm | 1.1.1.-, 1.1.1.1 | BQ2683_RS04525 or BQ2683_RS12230 | -
GHMT2r: Glycine Hydroxymethyltransferase, Reversible | L-serine + 5,6,7,8-Tetrahydrofolate <-> Glycine + H2O + 5,10-Methylenetetrahydrofolate | cytoplasm | 2.1.2.1 | BQ2683_RS08165 | -
ALAS: 5-aminolevulinate synthase | Glycine + H+ + Succinyl-CoA -> 5-Amino-4-oxopentanoate + CO2 + CoA | cytoplasm | 2.3.1.37 | - | -
HSDx: homoserine dehydrogenase (NADH) | L-homoserine + NAD+ <-> L-Aspartate 4-semialdehyde + H+ + NADH | cytoplasm | 1.1.1.3 | BQ2683_RS09015 | -
HSDy: homoserine dehydrogenase (NADPH) | L-homoserine + NADP+ <-> L-Aspartate 4-semialdehyde + H+ + NADPH | cytoplasm | 1.1.1.3 | BQ2683_RS09015 | -
HSK: homoserine kinase | ATP + L-homoserine -> ADP + H+ + O-phosphonato-L-homoserine(2-) | cytoplasm | 2.7.1.39 | BQ2683_RS09020 | -
THRS: Threonine Synthase | H2O + O-phosphonato-L-homoserine(2-) -> phosphate + L-threonine | cytoplasm | 4.2.3.1 | BQ2683_RS10955 | -
THRD_L: L-Threonine Deaminase | L-threonine -> 2-Oxobutanoate + Ammonium | cytoplasm | 4.3.1.19 | BQ2683_RS12515 | -
PGCDr: 3-Phospho-D-glycerateNAD+ 2-oxidoreductase | 3-Phospho-D-glycerate + NAD+ <-> 3-phosphonatooxypyruvate(3-) + H+ + NADH | cytoplasm | 1.1.1.95 | BQ2683_RS01915 or BQ2683_RS02015 | -
PSERT: Phosphoserine Transaminase | 3-phosphonatooxypyruvate(3-) + L-glutamate -> 2-Oxoglutarate + O-Phospho-L-serine | cytoplasm | 2.6.1.52 | BQ2683_RS01920 | -